Receptor: RIC2
Organism: Oryza sativa Japonica Group
Protein name: Ras-related protein RIC2

Ligands in cell-cell communication lists:
Os01g0963300: listed by PlantPhoneDB; from orthologs